1-deoxy-D-xylulose 5-phosphate biosynthesis in Mycobacterium terramassiliense

Class: Metabolic intermediate biosynthesis. Proteins placed by automatic annotation (unreviewed entries).

Sub-pathway: 1-deoxy-D-xylulose 5-phosphate from D-glyceraldehyde 3-phosphate and pyruvate
Step 1 of 1: 1-deoxy-D-xylulose-5-phosphate synthase (EC 2.2.1.7). Genes: dxs (MTAB308_1164, A0A2U3N824)
  D-glyceraldehyde 3-phosphate + pyruvate + H(+) = 1-deoxy-D-xylulose 5-phosphate + CO2 [RHEA:12605]
